One subsystem of EMBL GEMs Salimicrobium flavidum DSM 23127, a genome-scale metabolic model of Salimicrobium flavidum DSM 23127: 20 reactions and 16 genes.
The model file names no subsystems; reactions are grouped by the subsystem or pathway that their identifiers have in BiGG, VMH, KEGG or MetaCyc, so a group may be only a fragment of its pathway.

- Acetyl-CoA + H2O + 2,3,4,5-Tetrahydrodipicolinate => CoA + N Acetyl L 2 amino 6 oxopimelate in the cytosol. Tetrahydrodipicolinate acetyltransferase (EC 2.3.1.-, 2.3.1.89), encoded by WP_076556914.1.
- L-Glutamate + N Acetyl L 2 amino 6 oxopimelate => 2-Oxoglutarate + N6 Acetyl LL 2 6 diaminopimelate in the cytosol. Acetyl L L diaminopimelate aminotransferase, encoded by WP_076556810.1.
- H2O + N6 Acetyl LL 2 6 diaminopimelate <=> LL-2,6-Diaminoheptanedioate + Acetate in the cytosol. N6 acetyl LL 2 6 diaminoheptanedioate amidohydrolase, encoded by WP_076556803.1.
- 2-Oxoglutarate + L Ornithine => L-Glutamate + L-Glutamate 5-semialdehyde in the cytosol. Ornithine transaminase (EC 2.6.1.13), encoded by WP_076558774.1.
- L-Glutamate + 3-(Imidazol-4-yl)-2-oxopropyl phosphate => 2-Oxoglutarate + H+ + L-Histidinol phosphate in the cytosol. Histidinol phosphate transaminase (EC 2.6.1.9), encoded by WP_076556509.1 or WP_076557755.1.
- N2-Acetyl-L-ornithine + L-Glutamate <=> N-Acetyl-L-glutamate + L Ornithine in the cytosol. Ornithine transacetylase (EC 2.3.1.35), encoded by WP_076558659.1.
- Carbamoyl phosphate + L Ornithine <=> L-Citrulline + H+ + Phosphate in the cytosol. Ornithine carbamoyltransferase (EC 2.1.3.3), encoded by WP_076557084.1.
- L-Arginine + H2O => Urea + L Ornithine in the cytosol. Arginase (EC 3.5.3.1), encoded by WP_084193785.1.
- (R)-2,3-Dihydroxy-3-methylpentanoate => H2O + R 2 Oxo 3 methylpentanoate in the cytosol. Dihydroxy acid dehydratase  2 3 dihydroxy 3 methylpentanoate, no gene assigned.
- H2O + L-Isoleucine + NAD+ <=> H+ + NADH + Ammonium + R 2 Oxo 3 methylpentanoate in the cytosol. Isoleucine dehydrogenase (EC 1.4.1.20, 1.4.1.9), encoded by WP_076556441.1.
- L-Glutamine + 5-[(5-phospho-1-deoxyribulos-1-ylamino)methylideneamino]-1-(5-phosphoribosyl)imidazole-4-carboxamide => 5-Amino-1-(5-Phospho-D-ribosyl)imidazole-4-carboxamide + D-erythro-1-(Imidazol-4-yl)glycerol 3-phosphate + L-Glutamate + 2 H+ in the cytosol. Imidazole glycerol 3 phosphate synthase (EC 2.4.2.-, 4.1.3.-, 4.3.2.), encoded by WP_076557758.1.
- D-erythro-1-(Imidazol-4-yl)glycerol 3-phosphate + H+ => H2O + 3-(Imidazol-4-yl)-2-oxopropyl phosphate in the cytosol. Imidazoleglycerol phosphate dehydratase (EC 4.2.1.19), encoded by WP_076557753.1.
- CoA + NAD+ + S Methylmalonate semialdehyde => CO2 + NADH + Propanoyl-CoA in the cytosol. Methylmalonate semialdehyde dehydrogenase  acylating, no gene assigned.
- H+ + H2O + 1-(5-Phosphoribosyl)-AMP => 1-(5-Phosphoribosyl)-5-[(5-phosphoribosylamino)methylideneamino]imidazole-4-carboxamide in the cytosol. Phosphoribosyl AMP cyclohydrolase (EC 3.5.4.19), encoded by WP_076557762.1.
- H2O + S-Ribosyl-L-homocysteine => L-Homocysteine + D-Ribose in the cytosol. 5 deoxyribos 5 ylhomocysteinase (EC 4.4.1.21), no gene assigned.
- L-Cysteate => CO2 + Taurine in the cytosol. Sulfinoalanine decarboxylase (EC 4.1.1.15, 4.1.1.29), no gene assigned.
- O-Succinyl-L-homoserine + Methanethiol => H+ + L-Methionine + Succinate in the cytosol. O succinylhomoserine lyase  methanethiol (EC 4.2.99.9), encoded by WP_076558724.1.
- Hydrogen peroxide + L-Methionine => H2O + L Methionine S oxide in the cytosol. L methionine S oxide reductase  H2O2, encoded by WP_076556551.1.
- Reduced thioredoxin + L Methionine S oxide => H2O + L-Methionine + Oxidized thioredoxin in the cytosol. L methionine S oxide reductase  trdrd (EC 1.8.4.13, 1.8.4.14), encoded by WP_076556551.1.
- L-Cysteine + H2O => H+ + Hydrogen sulfide + Ammonium + Pyruvate in the cytosol. Tryptophanase  L cysteine (EC 4.4.1.1, 4.4.1.28, 4.4.1.8), encoded by WP_076560005.1.

Subsystem: Amino acids and related molecules